EMBL GEMs Saccharothrix espanaensis DSM 44229 type strain DSM 44229: Arginine and proline metabolism
Organism: Saccharothrix espanaensis DSM 44229 type strain DSM 44229
42 reactions and 49 genes.
The model file names no subsystems; reactions are grouped by the subsystem or pathway that their identifiers have in BiGG, VMH, KEGG or MetaCyc, so a group may be only a fragment of its pathway.

reaction | equation | compartment | EC | gene rule | PMID
Acetylornithine deacetylase | N2-Acetyl-L-ornithine + H2O -> Acetate + Ornithine | cytosol | 3.5.1.16 | WP_015103156.1 or WP_015103787.1 | -
Ornithine carbamoyltransferase | Carbamoyl phosphate + Ornithine <-> L-Citrulline + H+ + Phosphate | cytosol | 2.1.3.3 | WP_015103945.1 | -
Argininosuccinate synthase | L-Aspartate + ATP + L-Citrulline -> AMP + N(omega)-(L-Arginino)succinate + H+ + Diphosphate | cytosol | 6.3.4.5 | WP_015103943.1 or WP_041312791.1 | -
Argininosuccinate lyase | N(omega)-(L-Arginino)succinate <-> L-Arginine + Fumarate | cytosol | 4.3.2.1 | WP_041312791.1 or WP_041314760.1 | -
Arginine decarboxylase | L-Arginine + H+ -> Agmatine + CO2 | cytosol | 4.1.1.19 | WP_015099625.1 or WP_015102759.1 or WP_041317975.1 | -
Agmatinase | Agmatine + H2O -> Putrescine + Urea | cytosol | 3.5.3.11 | WP_015101859.1 | -
Putrescine Transaminase | 2-Oxoglutarate + Putrescine -> 4-Aminobutanal + L-Glutamate | cytosol | 2.6.1.82 | WP_015102225.1 | -
Aminobutyraldehyde dehydrogenase | 4-Aminobutanal + H2O + Nicotinamide adenine dinucleotide -> 4-Aminobutanoate + 2 H+ + Nicotinamide adenine dinucleotide - reduced | cytosol | 1.2.1.3 | WP_015102231.1 or WP_041312012.1 | -
4-aminobutyrate transaminase | 4-Aminobutanoate + 2-Oxoglutarate -> L-Glutamate + Succinic semialdehyde | cytosol | 2.6.1.19 | WP_015098522.1 or WP_015103525.1 | -
N-acetylglutamate synthase | Acetyl-CoA + L-Glutamate -> N-Acetyl-L-glutamate + Coenzyme A + H+ | cytosol | 2.3.1.1 | WP_015103948.1 or WP_015104293.1 | -
Acetylglutamate kinase | N-Acetyl-L-glutamate + ATP -> N-Acetyl-L-glutamyl 5-phosphate + ADP | cytosol | 2.7.2.8 | WP_015103039.1 or WP_015103947.1 | -
N-acetyl-g-glutamyl-phosphate reductase | N-Acetyl-L-glutamate 5-semialdehyde + Nicotinamide adenine dinucleotide phosphate + Phosphate <-> N-Acetyl-L-glutamyl 5-phosphate + H+ + Nicotinamide adenine dinucleotide phosphate - reduced | cytosol | 1.2.1.38 | WP_015103041.1 or WP_041314764.1 | -
Acetylornithine transaminase | N2-Acetyl-L-ornithine + 2-Oxoglutarate <-> N-Acetyl-L-glutamate 5-semialdehyde + L-Glutamate | cytosol | 2.6.1.11 | WP_015102846.1 or WP_015103946.1 | -
N-acetylornithine deacetylase | N-Acetyl-L-glutamate 5-semialdehyde + H2O -> Acetate + L-Glutamate 5-semialdehyde | cytosol | - | WP_015103156.1 | -
L-glutamate 5-semialdehyde dehydratase (spontaneous) | L-Glutamate 5-semialdehyde -> 1-Pyrroline-5-carboxylate + H+ + H2O | cytosol | - | none (spontaneous) | -
1-pyrroline-5-carboxylate dehydrogenase | 1-Pyrroline-5-carboxylate + 2 H2O + Nicotinamide adenine dinucleotide -> L-Glutamate + H+ + Nicotinamide adenine dinucleotide - reduced | cytosol | 1.5.1.12 | WP_015098724.1 | -
Glutamate 5-kinase | ATP + L-Glutamate -> ADP + L-Glutamate 5-phosphate | cytosol | 2.7.2.11 | WP_041316232.1 | -
Glutamate-5-semialdehyde dehydrogenase | L-Glutamate 5-phosphate + H+ + Nicotinamide adenine dinucleotide phosphate - reduced -> L-Glutamate 5-semialdehyde + Nicotinamide adenine dinucleotide phosphate + Phosphate | cytosol | 1.2.1.41 | WP_015098867.1 | -
Glutamate 5 semialdehyde dehydrogenase | L-Glutamate 5-phosphate + H+ + Nicotinamide adenine dinucleotide - reduced -> L-Glutamate 5-semialdehyde + Nicotinamide adenine dinucleotide + Phosphate | cytosol | 1.2.1.41 | WP_015098867.1 | -
2-keto-4-methylthiobutyrate transamination | L-Glutamate + 2-keto-4-methylthiobutyrate -> 2-Oxoglutarate + L-Methionine | cytosol | 2.6.1.5, 2.6.1.57 | WP_015103217.1 | -
Ornithine transaminase | 2-Oxoglutarate + Ornithine -> L-Glutamate + L-Glutamate 5-semialdehyde | cytosol | 2.6.1.13 | WP_015099342.1 or WP_015102225.1 | -
Pyrroline-5-carboxylate reductase | 1-Pyrroline-5-carboxylate + 2 H+ + Nicotinamide adenine dinucleotide phosphate - reduced -> Nicotinamide adenine dinucleotide phosphate + L-Proline | cytosol | 1.5.1.2 | WP_015105424.1 or WP_041318491.1 | -
Proline dehydrogenase | Flavin adenine dinucleotide oxidized + L-Proline -> 1-Pyrroline-5-carboxylate + Flavin adenine dinucleotide reduced + H+ | cytosol | 1.5.99.8 | WP_015098723.1 | -
Pyrroline-5-carboxylate reductase(nadh) | 1-Pyrroline-5-carboxylate + 2 H+ + Nicotinamide adenine dinucleotide - reduced -> Nicotinamide adenine dinucleotide + L-Proline | cytosol | 1.5.99.8 | WP_015105424.1 or WP_041318491.1 | -
Gamma-hydroxybutyrate dehydrogenase (NADH) | H+ + Nicotinamide adenine dinucleotide - reduced + Succinic semialdehyde <-> Gamma-hydroxybutyrate + Nicotinamide adenine dinucleotide | cytosol | 1.1.1.61 | WP_015100947.1 | -
Succinate-semialdehyde dehydrogenase (NAD) | H2O + Nicotinamide adenine dinucleotide + Succinic semialdehyde -> 2 H+ + Nicotinamide adenine dinucleotide - reduced + Succinate | cytosol | 1.2.1.24 | WP_015104667.1 | -
Succinate-semialdehyde dehydrogenase (NADP) | H2O + Nicotinamide adenine dinucleotide phosphate + Succinic semialdehyde -> 2 H+ + Nicotinamide adenine dinucleotide phosphate - reduced + Succinate | cytosol | 1.2.1.79 | WP_015098784.1 or WP_015102432.1 or WP_015104667.1 or WP_015105175.1 | -
Spermidine synthase | S-Adenosylmethioninamine + Putrescine -> 5-Methylthioadenosine + H+ + Spermidine | cytosol | 2.5.1.16 | WP_015104126.1 | -
Methylthioadenosine nucleosidase | 5-Methylthioadenosine + H2O -> 5-Methylthio-D-ribose + Adenine | cytosol | 3.2.2.9 | WP_041312494.1 | -
5-methylthioribose kinase | 5-Methylthio-D-ribose + ATP -> ADP + H+ + 5-Methylthio-5-deoxy-D-ribose 1-phosphate | cytosol | 2.7.1.100 | - | -
5-methylthioribose-1-phosphate isomerase | 5-Methylthio-5-deoxy-D-ribose 1-phosphate <-> 5-Methylthio-5-deoxy-D-ribulose 1-phosphate | cytosol | 5.3.1.23 | WP_085983584.1 | -
5-Methylthio-5-deoxy-D-ribulose 1-phosphate dehydratase | 5-Methylthio-5-deoxy-D-ribulose 1-phosphate -> H2O + 2,3-diketo-5-methylthio-1-phosphopentane | cytosol | 4.2.1.109 | WP_015098582.1 | -
2,3-diketo-5-methylthio-1-phosphopentane degradation reaction | H2O + O2 + 2,3-diketo-5-methylthio-1-phosphopentane -> Formate + 2 H+ + Phosphate + 2-keto-4-methylthiobutyrate | cytosol | - | - | -
L Arginine pyruvate transaminase | L-Arginine + Pyruvate <-> L-Alanine + 2-Oxoarginine | cytosol | 2.6.1.84 | WP_041318814.1 | -
Oxoarginine decarboxylase | H+ + 2-Oxoarginine -> CO2 + 4-Guanidinobutanal | cytosol | 4.1.1.75 | WP_015104064.1 | -
4 Guanidinobutanoate | H2O + Nicotinamide adenine dinucleotide + 4-Guanidinobutanal -> 2 H+ + Nicotinamide adenine dinucleotide - reduced + 4 Guanidinobutanoate | cytosol | 1.2.1.54 | - | -
4-Guanidinobutanoate amidinohydrolase | H2O + 4 Guanidinobutanoate -> 4-Aminobutanoate + Urea | cytosol | 3.5.3.7 | WP_015101859.1 | -
Ornithine cyclodeaminase | Ornithine -> Ammonium + L-Proline | cytosol | 4.3.1.12 | WP_041312892.1 | -
Ornithine Decarboxylase | H+ + Ornithine -> CO2 + Putrescine | cytosol | 4.1.1.17 | WP_015104124.1 or WP_041317975.1 | -
Adenosylmethionine decarboxylase | S-Adenosyl-L-methionine + H+ -> S-Adenosylmethioninamine + CO2 | cytosol | 4.1.1.50 | WP_015104125.1 | -
Aminopeptidase (pro-gly) | H2O + L-Prolinylglycine -> Glycine + L-Proline | cytosol | - | WP_015099037.1 or WP_015105375.1 | -
Carbamoyl-phosphate synthase (glutamine-hydrolysing) | 2 ATP + L-Glutamine + H2O + Bicarbonate -> 2 ADP + Carbamoyl phosphate + L-Glutamate + 2 H+ + Phosphate | cytosol | 6.3.5.5 | WP_015103670.1 or WP_041314595.1 | -